Organism: Wenxinia marina DSM 24838. Proteins placed by automatic annotation (unreviewed entries).

Member: long-chain-acyl-CoA dehydrogenase (EC 1.3.8.8); medium-chain acyl-CoA dehydrogenase (EC 1.3.8.7). Genes: Wenmar_01337 (A0A0D0QBW0)
  a long-chain 2,3-saturated fatty acyl-CoA + oxidized [electron-transfer flavoprotein] + H(+) = a long-chain (2E)-enoyl-CoA + reduced [electron-transfer flavoprotein] [RHEA:17721]
  a medium-chain 2,3-saturated fatty acyl-CoA + oxidized [electron-transfer flavoprotein] + H(+) = a medium-chain (2E)-enoyl-CoA + reduced [electron-transfer flavoprotein] [RHEA:14477]
Member: 3-hydroxyacyl-CoA dehydrogenase (EC 1.1.1.35). Genes: Wenmar_02806 (A0A0D0NJM6), Wenmar_01335 (A0A0D0NNF0)
  a (3S)-3-hydroxyacyl-CoA + NAD(+) = a 3-oxoacyl-CoA + NADH + H(+) [RHEA:22432]

Pathway: fatty acid beta-oxidation (lipid metabolism) in Wenxinia marina DSM 24838.
